EMBL GEMs Caldicoprobacter oshimai DSM 21659: Amino acids and related molecules
Organism: Caldicoprobacter oshimai DSM 21659
7 reactions and 5 genes.
The model file names no subsystems; reactions are grouped by the subsystem or pathway that their identifiers have in BiGG, VMH, KEGG or MetaCyc, so a group may be only a fragment of its pathway.

1. D alanyl aminopeptidase (DAAOP), EC 3.4.13.22
   D-Alanyl-D-alanine + H2O → 2 D-Alanine  (extracellular space)
   Genes: WP_025747768.1

2. Imidazole glycerol 3 phosphate synthase (IG3PS_1), EC 2.4.2.-, 4.1.3.-, 4.3.2.
   L-Glutamine + 5-[(5-phospho-1-deoxyribulos-1-ylamino)methylideneamino]-1-(5-phosphoribosyl)imidazole-4-carboxamide → 5-Amino-1-(5-Phospho-D-ribosyl)imidazole-4-carboxamide + D-erythro-1-(Imidazol-4-yl)glycerol 3-phosphate + L-Glutamate + 2 H+  (cytosol)
   Genes: WP_025746686.1

3. Histidinol phosphate transaminase (HSTPTr), EC 2.6.1.9
   L-Glutamate + 3-(Imidazol-4-yl)-2-oxopropyl phosphate → 2-Oxoglutarate + H+ + L-Histidinol phosphate  (cytosol)
   Genes: WP_025747332.1

4. Ornithine transacetylase (ORNTAC_1), EC 2.3.1.35
   N2-Acetyl-L-ornithine + L-Glutamate ⇌ N-Acetyl-L-glutamate + L Ornithine  (cytosol)

5. Ornithine carbamoyltransferase (OCBT_1), EC 2.1.3.3
   Carbamoyl phosphate + L Ornithine ⇌ L-Citrulline + H+ + Phosphate  (cytosol)
   Genes: WP_025747527.1

6. O succinylhomoserine lyase  methanethiol (SHSL3), EC 4.2.99.9
   O-Succinyl-L-homoserine + Methanethiol → H+ + L-Methionine + Succinate  (cytosol)

7. Tryptophanase  L cysteine (TRPAS1), EC 4.4.1.1, 4.4.1.28, 4.4.1.8
   L-Cysteine + H2O → H+ + Hydrogen sulfide + Ammonium + Pyruvate  (cytosol)
   Genes: WP_025747832.1

Genes: WP_025747768.1, WP_025747332.1, WP_025746686.1, WP_025747527.1, WP_025747832.1